Pathway: Caprolactam degradation - Comamonas aquatica
KEGG pathway caqt00930
Organism: Comamonas aquatica (Prokaryotes > Bacteria > Betaproteobacteria > Comamonas)
Derived from the reference map by orthology, which does not show that the pathway is active here.
Class: Metabolism > Xenobiotics biodegradation and metabolism

## Reactions
epsilon-Caprolactone => 6-Hydroxyhexanoic acid. epsilon-Caprolactone + H2O <=> 6-Hydroxyhexanoic acid (R03751, EC 3.1.1.17). Catalysed by gluconolactonase: KAQ61_14440, KAQ61_17135.
5-Carboxy-2-pentenoyl-CoA => (3S)-3-Hydroxyadipyl-CoA. 5-Carboxy-2-pentenoyl-CoA + H2O <=> (3S)-3-Hydroxyadipyl-CoA (R06942, EC 4.2.1.17). Catalysed by enoyl-CoA hydratase: KAQ61_13165.
